4-aminobutanoate degradation IV

Organism: Brachypodium distachyon
Source: BrachypodiumCyc table of 20230103 (computationally predicted pathway/genome database)

Reactions in order:
1. 4-aminobutanoate + pyruvate <=> succinate semialdehyde + L-alanine (EC 2.6.1.96; RXN-6902)
   enzyme: gamma aminobutyrate transaminase, encoded by Bradi2g31221, Bradi3g11975, Bradi3g17762, Bradi5g21710
2. H+ + NADPH + succinate semialdehyde => NADP+ + 4-hydroxybutanoate (EC 1.1.1; RXN-11002)
   enzyme: succinate semialdehyde reductase (NADPH), encoded by Bradi3g13345, Bradi3g46080
3. succinate semialdehyde + H2O + NAD+ => succinate + NADH + 2 H+ (EC 1.2.1.24; SUCCINATE-SEMIALDEHYDE-DEHYDROGENASE-RXN)
   enzyme: succinate semialdehyde dehydrogenase (NAD+), encoded by Bradi3g05490, Bradi3g46080
   follows step 1

Genes (7): Bradi2g31221, Bradi3g11975, Bradi3g17762, Bradi5g21710, Bradi3g13345, Bradi3g46080, Bradi3g05490

Identifier: PWY-6473
Synonyms: GABA metabolism during fruit ripening; 4-aminobutyrate degradation IV; 4-aminobutanoic acid degradation IV
Pathway class: 4-Aminobutanoate Degradation
Evidence in the reference record: computational

Summary (from the reference record of this pathway):
General background: 4-aminobutyrate (syn. γ-aminobutyrate - GABA), a non-protein amino acid represents an important component of the free amino acid pool in plants [PMID 10529826]. It has been demonstrated that GABA is involved in many physiological incidents in plants such as stress protection, contribution to C:N balance, regulation of cytosolic pH, defense against pathogens, and a role of osmoregulation in the cell (for comprehensive review see [PMID 15003233]. In addition a new role has been attributed to GABA, the role of a signaling compound involved in plant glutamate regulation [PMID 14624837] [PMID 15003233]. About the pathway: The degradation of γ:-aminobutyrate (also referred to as GABA shunt) comprises basically three enzymatic steps, a decarboyxlation step from glutamate (compare L-glutamate degradation IV), a transamination step that converts GABA into succinic semialdehyde followed by a dehydrogenase that forms succinate. Succinate than may enter the TCA cycle II (plants and fungi) which is a central component of carbohydrate metabolism. The following enzyme, succinic semialdehyde dehydrogenase (SSADH) can catalyze the turnover of the semialdehyde to succinate either using NAD or NADP as cofactors. So far only the NAD-dependent succinic semialdehyde dehydrogenase has been identified and characterized in <Arabidopsis thaliana [PMID 12740438] [PMID 10517851]. Arabiodpsis mutants deficient in SSADH are characterized by the accumulation of reactive oxygen intermediates (ROI) that causes necrotic lesions and dwarfism. Moreover these plants accumulate γ-hydroxybutyrate a side product which may be the reason for observed aberrant phenotypes indicating a possible relationship between GABA shunt and the occurrence of ROI [PMID 15642352]. About This Pathway 4-aminobutanoate is a neurotransmitter inhibitor and is known to lower the blood pressure in humans [PMID 12627188]. The foods containing 4-aminobutanoate or GABA receives a lot of attention due to their known human health benefits. Wheat germ, wine and chocolate are some of the food products containing 4-aminobutanoate. Several plants synthesize GABA under stress conditions such as anaerobic conditions, low pH, low or high temperatures, darkness, and mechanical manipulation. GABA in plants provides protection against oxidative stress, and is also involved in pollen growth and development. Solanum lycopersicum plants have relatively higher levels of GABA [PMID 17955994], the molecular mechanism underlying GABA accumulation and catabolism is only now being revealed with several enzymes in this pathways being cloned and characterized [PMID 18713763]. It is currently assumed that the main GABA transaminase in plants utilizes pyruvate rather than 2-ketoglutarate. In Arabidopsis thaliana, only the AT3G22200-LER gene, which encodes a pyruvate-dependent transminase (GABA-TP), have been isolated. In an in vitro study, recombinant Arabidopsis GABA-TP used pyruvate and glyoxylate but not 2;-ketoglutarate as an amine acceptor. The GABA contents in flowers of an Arabidopsis GABA-TP-disrupted mutant were 100-fold higher than those measured in wild-type plants [PMID 12859897]. Transaminase activity has also been studied in soybean seeds, rice roots, tobacco leaves, radish mature leaves, tomato leaves and potato tubers, and in all of these cases, pyruvate-dependent activities were 1.2-19 times higher than 2-ketoglutarate-dependent activities [PMID 16658005, 16663565]. The dehydrogenases studied from plants so far appear to prefer NAD [PMID 18713763].
